Pathway: Steroid degradation - Cnuibacter physcomitrellae
KEGG pathway cphy00984
Organism: Cnuibacter physcomitrellae (Prokaryotes > Bacteria > Actinomycetota > Cnuibacter)
Derived from the reference map by orthology, which does not show that the pathway is active here.
Class: Metabolism > Xenobiotics biodegradation and metabolism

[Reactions]
  3-Hydroxy-9,10-secoandrosta-1,3,5(10)-triene-9,17-dione => 3,4-Dihydroxy-9,10-secoandrosta-1,3,5(10)-triene-9,17-dione. 3-Hydroxy-9,10-secoandrosta-1,3,5(10)-triene-9,17-dione + Reduced FMN + Oxygen <=> 3,4-Dihydroxy-9,10-secoandrosta-1,3,5(10)-triene-9,17-dione + FMN + H2O (R09819, EC 1.14.14.12). Catalysed by 3-hydroxy-9,10-secoandrosta-1,3,5(10)-triene-9,17-dione monooxygenase: B5808_02315; 3-hydroxy-9,10-secoandrosta-1,3,5(10)-triene-9,17-dione monooxygenase reductase component: B5808_02295, B5808_03695.
  3-[(3aS,4S,5R,7aS)-5-Hydroxy-7a-methyl-1-oxooctahydro-1H-inden-4-yl]-3-oxopropanoyl-CoA => Acetyl-CoA + (3aS,4S,5R,7aS)-5-Hydroxy-7a-methyl-1-oxooctahydro-1H-indene-4-carboxyl-CoA. 3-[(3aS,4S,5R,7aS)-5-Hydroxy-7a-methyl-1-oxooctahydro-1H-inden-4-yl]-3-oxopropanoyl-CoA + CoA <=> (3aS,4S,5R,7aS)-5-Hydroxy-7a-methyl-1-oxooctahydro-1H-indene-4-carboxyl-CoA + Acetyl-CoA (R13479, EC 2.3.1.16). Catalysed by acetyl-CoA acyltransferase: B5808_09630.
  9-Carboxy-6-methyl-3,7-dioxononanoyl-CoA => Acetyl-CoA + 7-Carboxy-4-methyl-5-oxoheptanoyl-CoA. 9-Carboxy-6-methyl-3,7-dioxononanoyl-CoA + CoA <=> 7-Carboxy-4-methyl-5-oxoheptanoyl-CoA + Acetyl-CoA (R13483, EC 2.3.1.16). Catalysed by acetyl-CoA acyltransferase: B5808_09630.
  3,24-Dioxocholest-4-en-26-oyl-CoA => Propanoyl-CoA + 3-Oxochol-4-en-24-oyl-CoA. 3,24-Dioxocholest-4-en-26-oyl-CoA + CoA <=> 3-Oxochol-4-en-24-oyl-CoA + Propanoyl-CoA (R13467, EC 2.3.1.16). Catalysed by acetyl-CoA acyltransferase: B5808_09630.
  3,22-Dioxochol-4-en-24-oyl-CoA => Acetyl-CoA + 3-Oxopregnene-20-carboxyl-CoA. 3,22-Dioxochol-4-en-24-oyl-CoA + CoA <=> 3-Oxopregnene-20-carboxyl-CoA + Acetyl-CoA (R13471, EC 2.3.1.16). Catalysed by acetyl-CoA acyltransferase: B5808_09630.
